MapMan bin: Protein modification > lipidation > Cys-linked S-acylation
Species: Tripterygium wilfordii
Database: MapMan bin assignment (PLAZA 5.0)
Identifier: 18.3.3
Parent bin: Protein modification > lipidation
Child terms with annotated genes: Protein modification > lipidation > Cys-linked S-acylation > protein S-acyltransferase (3)

Protein modification > lipidation > Cys-linked S-acylation > protein S-acyltransferase (3):
- TWI23G0439
- TWI34G1350
- TWI59G0597
